Pathway: Fatty acid degradation - Microvirga ossetica
KEGG pathway moc00071
Organism: Microvirga ossetica (Prokaryotes > Bacteria > Alphaproteobacteria > Microvirga)
Genes are placed on KEGG's reference pathway by orthology. The organism may not use every step.
Class: Metabolism > Lipid metabolism

beta-Oxidation (module M00087, complete in this genome)
Step 1: Palmitoyl-CoA => trans-Hexadec-2-enoyl-CoA. Palmitoyl-CoA + FAD <=> trans-Hexadec-2-enoyl-CoA + FADH2 (R01279, EC 1.3.8.7). Catalysed by acyl-CoA dehydrogenase: BB934_20045, BB934_22850, BB934_00625, BB934_23680.
Step 2: trans-Hexadec-2-enoyl-CoA <=> (S)-3-Hydroxyhexadecanoyl-CoA. (S)-3-Hydroxyhexadecanoyl-CoA <=> trans-Hexadec-2-enoyl-CoA + H2O (R04738, EC 4.2.1.17). Catalysed by enoyl-CoA hydratase: BB934_11470; 3-hydroxyacyl-CoA dehydrogenase / enoyl-CoA hydratase / 3-hydroxybutyryl-CoA epimerase: BB934_07640.
Step 3: (S)-3-Hydroxyhexadecanoyl-CoA <=> 3-Oxopalmitoyl-CoA. (S)-3-Hydroxyhexadecanoyl-CoA + NAD+ <=> 3-Oxopalmitoyl-CoA + NADH + H+ (R04737, EC 1.1.1.35). Catalysed by 3-hydroxyacyl-CoA dehydrogenase / enoyl-CoA hydratase / 3-hydroxybutyryl-CoA epimerase: BB934_07640; 3-hydroxyacyl-CoA dehydrogenase: BB934_15620, BB934_36930.
Step 4: 3-Oxopalmitoyl-CoA <=> Tetradecanoyl-CoA + Acetyl-CoA. Tetradecanoyl-CoA + Acetyl-CoA <=> CoA + 3-Oxopalmitoyl-CoA (R03991, EC 2.3.1.16). Catalysed by acetyl-CoA acyltransferase: BB934_36935.
Step 5: Tetradecanoyl-CoA => trans-Tetradec-2-enoyl-CoA. Tetradecanoyl-CoA + FAD <=> trans-Tetradec-2-enoyl-CoA + FADH2 (R03990, EC 1.3.8.7). Catalysed by acyl-CoA dehydrogenase: BB934_20045, BB934_22850, BB934_00625, BB934_23680.
Step 6: trans-Tetradec-2-enoyl-CoA <=> (S)-3-Hydroxytetradecanoyl-CoA. (S)-3-Hydroxytetradecanoyl-CoA <=> trans-Tetradec-2-enoyl-CoA + H2O (R04740, EC 4.2.1.17). Catalysed by enoyl-CoA hydratase: BB934_11470; 3-hydroxyacyl-CoA dehydrogenase / enoyl-CoA hydratase / 3-hydroxybutyryl-CoA epimerase: BB934_07640.
Step 7: (S)-3-Hydroxytetradecanoyl-CoA <=> 3-Oxotetradecanoyl-CoA. (S)-3-Hydroxytetradecanoyl-CoA + NAD+ <=> 3-Oxotetradecanoyl-CoA + NADH (R04739, EC 1.1.1.35). Catalysed by 3-hydroxyacyl-CoA dehydrogenase / enoyl-CoA hydratase / 3-hydroxybutyryl-CoA epimerase: BB934_07640; 3-hydroxyacyl-CoA dehydrogenase: BB934_15620, BB934_36930.
Step 8: 3-Oxotetradecanoyl-CoA <=> Lauroyl-CoA + Acetyl-CoA. Lauroyl-CoA + Acetyl-CoA <=> CoA + 3-Oxotetradecanoyl-CoA (R03858, EC 2.3.1.16). Catalysed by acetyl-CoA acyltransferase: BB934_36935.
Step 9: Lauroyl-CoA => 2-trans-Dodecenoyl-CoA. Lauroyl-CoA + FAD <=> 2-trans-Dodecenoyl-CoA + FADH2 (R03857, EC 1.3.8.7). Catalysed by acyl-CoA dehydrogenase: BB934_20045, BB934_22850, BB934_00625, BB934_23680.
Step 10: 2-trans-Dodecenoyl-CoA <=> (S)-3-Hydroxydodecanoyl-CoA. (S)-3-Hydroxydodecanoyl-CoA <=> 2-trans-Dodecenoyl-CoA + H2O (R04170, EC 4.2.1.17). Catalysed by enoyl-CoA hydratase: BB934_11470; 3-hydroxyacyl-CoA dehydrogenase / enoyl-CoA hydratase / 3-hydroxybutyryl-CoA epimerase: BB934_07640.
Step 11: (S)-3-Hydroxydodecanoyl-CoA <=> 3-Oxododecanoyl-CoA. (S)-3-Hydroxydodecanoyl-CoA + NAD+ <=> 3-Oxododecanoyl-CoA + NADH + H+ (R04741, EC 1.1.1.35). Catalysed by 3-hydroxyacyl-CoA dehydrogenase / enoyl-CoA hydratase / 3-hydroxybutyryl-CoA epimerase: BB934_07640; 3-hydroxyacyl-CoA dehydrogenase: BB934_15620, BB934_36930.
Step 12: 3-Oxododecanoyl-CoA <=> Decanoyl-CoA + Acetyl-CoA. Decanoyl-CoA + Acetyl-CoA <=> CoA + 3-Oxododecanoyl-CoA (R04742, EC 2.3.1.16). Catalysed by acetyl-CoA acyltransferase: BB934_36935.
Step 13: Decanoyl-CoA => trans-Dec-2-enoyl-CoA. Decanoyl-CoA + FAD <=> trans-Dec-2-enoyl-CoA + FADH2 (R04754, EC 1.3.8.7). Catalysed by acyl-CoA dehydrogenase: BB934_20045, BB934_22850, BB934_00625, BB934_23680.
Step 14: trans-Dec-2-enoyl-CoA <=> (S)-Hydroxydecanoyl-CoA. (S)-Hydroxydecanoyl-CoA <=> trans-Dec-2-enoyl-CoA + H2O (R04744, EC 4.2.1.17). Catalysed by enoyl-CoA hydratase: BB934_11470; 3-hydroxyacyl-CoA dehydrogenase / enoyl-CoA hydratase / 3-hydroxybutyryl-CoA epimerase: BB934_07640.
Step 15: (S)-Hydroxydecanoyl-CoA <=> 3-Oxodecanoyl-CoA. (S)-Hydroxydecanoyl-CoA + NAD+ <=> 3-Oxodecanoyl-CoA + NADH + H+ (R04743, EC 1.1.1.35). Catalysed by 3-hydroxyacyl-CoA dehydrogenase: BB934_15620, BB934_36930.
Step 16: 3-Oxodecanoyl-CoA <=> Octanoyl-CoA + Acetyl-CoA. Octanoyl-CoA + Acetyl-CoA <=> CoA + 3-Oxodecanoyl-CoA (R03778, EC 2.3.1.16). Catalysed by acetyl-CoA acyltransferase: BB934_36935.
Step 17: Octanoyl-CoA => trans-Oct-2-enoyl-CoA. Octanoyl-CoA + FAD <=> trans-Oct-2-enoyl-CoA + FADH2 (R03777, EC 1.3.8.7). Catalysed by acyl-CoA dehydrogenase: BB934_20045, BB934_22850, BB934_00625, BB934_23680.
Step 18: trans-Oct-2-enoyl-CoA <=> (S)-3-Hydroxyoctanoyl-CoA. (S)-3-Hydroxyoctanoyl-CoA <=> trans-Oct-2-enoyl-CoA + H2O (R04746, EC 4.2.1.17). Catalysed by enoyl-CoA hydratase: BB934_11470; 3-hydroxyacyl-CoA dehydrogenase / enoyl-CoA hydratase / 3-hydroxybutyryl-CoA epimerase: BB934_07640.
Step 19: (S)-3-Hydroxyoctanoyl-CoA <=> 3-Oxooctanoyl-CoA. (S)-3-Hydroxyoctanoyl-CoA + NAD+ <=> 3-Oxooctanoyl-CoA + NADH + H+ (R04745, EC 1.1.1.35). Catalysed by 3-hydroxyacyl-CoA dehydrogenase / enoyl-CoA hydratase / 3-hydroxybutyryl-CoA epimerase: BB934_07640; 3-hydroxyacyl-CoA dehydrogenase: BB934_15620, BB934_36930.
Step 20: 3-Oxooctanoyl-CoA <=> Hexanoyl-CoA + Acetyl-CoA. Hexanoyl-CoA + Acetyl-CoA <=> CoA + 3-Oxooctanoyl-CoA (R04747, EC 2.3.1.16). Catalysed by acetyl-CoA acyltransferase: BB934_36935.
Step 21: Hexanoyl-CoA => trans-Hex-2-enoyl-CoA. Hexanoyl-CoA + FAD <=> trans-Hex-2-enoyl-CoA + FADH2 (R04751, EC 1.3.8.7). Catalysed by acyl-CoA dehydrogenase: BB934_20045, BB934_22850, BB934_00625, BB934_23680.
Step 22: trans-Hex-2-enoyl-CoA <=> (S)-Hydroxyhexanoyl-CoA. (S)-Hydroxyhexanoyl-CoA <=> trans-Hex-2-enoyl-CoA + H2O (R04749, EC 4.2.1.17). Catalysed by enoyl-CoA hydratase: BB934_11470; 3-hydroxyacyl-CoA dehydrogenase / enoyl-CoA hydratase / 3-hydroxybutyryl-CoA epimerase: BB934_07640.
Step 23: (S)-Hydroxyhexanoyl-CoA <=> 3-Oxohexanoyl-CoA. (S)-Hydroxyhexanoyl-CoA + NAD+ <=> 3-Oxohexanoyl-CoA + NADH + H+ (R04748, EC 1.1.1.35). Catalysed by 3-hydroxyacyl-CoA dehydrogenase / enoyl-CoA hydratase / 3-hydroxybutyryl-CoA epimerase: BB934_07640; 3-hydroxyacyl-CoA dehydrogenase: BB934_15620, BB934_36930.
Step 24: 3-Oxohexanoyl-CoA <=> Butanoyl-CoA + Acetyl-CoA. Acetyl-CoA + Butanoyl-CoA <=> CoA + 3-Oxohexanoyl-CoA (R01177, EC 2.3.1.16, 2.3.1.9). Catalysed by acetyl-CoA C-acetyltransferase: BB934_23700, BB934_36830, BB934_07645, BB934_33595, BB934_14880, BB934_33000, BB934_31455, BB934_14245; acetyl-CoA acyltransferase: BB934_36935.
Step 25: Butanoyl-CoA => Crotonoyl-CoA. Butanoyl-CoA + FAD <=> FADH2 + Crotonoyl-CoA (R01175, EC 1.3.8.7). Catalysed by acyl-CoA dehydrogenase: BB934_20045, BB934_22850, BB934_00625, BB934_23680.
Step 26: Crotonoyl-CoA <=> (S)-3-Hydroxybutanoyl-CoA. (S)-3-Hydroxybutanoyl-CoA <=> Crotonoyl-CoA + H2O (R03026, EC 4.2.1.17). Catalysed by enoyl-CoA hydratase: BB934_11470; 3-hydroxyacyl-CoA dehydrogenase / enoyl-CoA hydratase / 3-hydroxybutyryl-CoA epimerase: BB934_07640.
Step 27: (S)-3-Hydroxybutanoyl-CoA <=> Acetoacetyl-CoA. (S)-3-Hydroxybutanoyl-CoA + NAD+ <=> Acetoacetyl-CoA + NADH + H+ (R01975, EC 1.1.1.35). Catalysed by 3-hydroxyacyl-CoA dehydrogenase / enoyl-CoA hydratase / 3-hydroxybutyryl-CoA epimerase: BB934_07640; 3-hydroxyacyl-CoA dehydrogenase: BB934_15620, BB934_36930.
Step 28: Acetoacetyl-CoA <=> Acetyl-CoA. 2 Acetyl-CoA <=> CoA + Acetoacetyl-CoA (R00238, EC 2.3.1.16, 2.3.1.9). Catalysed by acetyl-CoA C-acetyltransferase: BB934_23700, BB934_36830, BB934_07645, BB934_33595, BB934_14880, BB934_33000, BB934_31455, BB934_14245; acetyl-CoA acyltransferase: BB934_36935.

Further reactions
  Hexadecanoic acid <=> Palmitoyl-CoA. ATP + Hexadecanoic acid + CoA <=> AMP + Palmitoyl-CoA + Diphosphate (R01280, EC 6.2.1.3). Catalysed by long-chain-fatty-acid---CoA ligase: BB934_18530, BB934_22950.
  (S)-3-Hydroxybutanoyl-CoA <=> (R)-3-Hydroxybutanoyl-CoA (R03276, EC 5.1.2.3). Catalysed by 3-hydroxyacyl-CoA dehydrogenase / enoyl-CoA hydratase / 3-hydroxybutyryl-CoA epimerase: BB934_07640.
  Acyl-carrier protein + Long-chain fatty acid <=> Long-chain acyl-[acyl-carrier protein]. ATP + Long-chain fatty acid + Acyl-carrier protein <=> AMP + Diphosphate + Long-chain acyl-[acyl-carrier protein] (R01406, EC 6.2.1.20). Catalysed by acyl-[acyl-carrier-protein]-phospholipid O-acyltransferase / long-chain-fatty-acid--[acyl-carrier-protein] ligase: BB934_20540.
  Glutaryl-CoA => Crotonoyl-CoA. Glutaryl-CoA + FAD <=> FADH2 + Crotonoyl-CoA + CO2 (R02487, EC 1.3.8.6). Catalysed by glutaryl-CoA dehydrogenase: BB934_10450.
  Primary alcohol <=> Aldehyde. Primary alcohol + NAD+ <=> Aldehyde + NADH + H+ (R00623, EC 1.1.1.1). Catalysed by alcohol dehydrogenase: BB934_06655; S-(hydroxymethyl)glutathione dehydrogenase / alcohol dehydrogenase: BB934_11055, BB934_29590.
  Aldehyde <=> Fatty acid. Aldehyde + NAD+ + H2O <=> Fatty acid + NADH + H+ (R00631, EC 1.2.1.3). Catalysed by aldehyde dehydrogenase (NAD+): BB934_23695, BB934_41980, BB934_36160, BB934_22530.
  Oxidized rubredoxin => Reduced rubredoxin. 2 Reduced rubredoxin + NAD+ + H+ <=> 2 Oxidized rubredoxin + NADH (R02000, EC 1.18.1.3). Catalysed by 3-phenylpropionate/trans-cinnamate dioxygenase ferredoxin reductase component: BB934_08650.

Compounds on the reference map, across all species
CoA; Acetyl-CoA; Aldehyde; Butanoyl-CoA; Palmitoyl-CoA; Fatty acid; Primary alcohol; Acyl-carrier protein; Hexadecanoic acid; Acetoacetyl-CoA; Reduced rubredoxin; Oxidized rubredoxin; Glutarate; Hexadecanal; Glutaryl-CoA; Long-chain fatty acid; 1-Hexadecanol; Crotonoyl-CoA; (S)-3-Hydroxybutanoyl-CoA; Alkane; Lauroyl-CoA; Octanoyl-CoA; Tetradecanoyl-CoA; L-Palmitoylcarnitine; 2-trans-Dodecenoyl-CoA; omega-Hydroxy fatty acid; (R)-3-Hydroxybutanoyl-CoA; alpha-Hydroxy fatty acid; (S)-3-Hydroxyhexadecanoyl-CoA; 3-Oxopalmitoyl-CoA; (S)-3-Hydroxytetradecanoyl-CoA; 3-Oxotetradecanoyl-CoA; (S)-3-Hydroxydodecanoyl-CoA; 3-Oxododecanoyl-CoA; (S)-Hydroxydecanoyl-CoA; 3-Oxodecanoyl-CoA; (S)-3-Hydroxyoctanoyl-CoA; 3-Oxooctanoyl-CoA; (S)-Hydroxyhexanoyl-CoA; 3-Oxohexanoyl-CoA; Hexanoyl-CoA; trans-Hex-2-enoyl-CoA; trans-Hexadec-2-enoyl-CoA; trans-Tetradec-2-enoyl-CoA; Decanoyl-CoA; trans-Dec-2-enoyl-CoA; trans-Oct-2-enoyl-CoA; trans,cis-Lauro-2,6-dienoyl-CoA; cis,cis-3,6-Dodecadienoyl-CoA; Long-chain acyl-[acyl-carrier protein]

Modules complete in this genome
  beta-Oxidation, acyl-CoA synthesis (M00086)
  beta-Oxidation (M00087)

Related pathways
  Citrate cycle (TCA cycle); Fatty acid biosynthesis; Glycerolipid metabolism; Glyoxylate and dicarboxylate metabolism; Butanoate metabolism
